Pathway: Chlorocyclohexane and chlorobenzene degradation - Mycolicibacterium sp. HK-90
KEGG pathway myh00361
Organism: Mycolicibacterium sp. HK-90 (Prokaryotes > Bacteria > Actinomycetota > Mycolicibacterium)
Derived from the reference map by orthology, which does not show that the pathway is active here.
Class: Metabolism > Xenobiotics biodegradation and metabolism

[Reactions]
2,5-Dichloro-carboxymethylenebut-2-en-4-olide => 2,5-Dichloro-4-oxohex-2-enedioate. 2,5-Dichloro-carboxymethylenebut-2-en-4-olide + H2O <=> 2,5-Dichloro-4-oxohex-2-enedioate (R06835, EC 3.1.1.45). Catalysed by carboxymethylenebutenolidase: QU592_11515, QU592_12440, QU592_16635.
Chloroacetic acid => Glycolate. Chloroacetic acid + H2O <=> Glycolate + Hydrochloric acid (R05287, EC 3.8.1.2). Catalysed by 2-haloacid dehalogenase: QU592_00505.
cis-2-Chloro-4-carboxymethylenebut-2-en-1,4-olide => 2-Chloromaleylacetate. cis-2-Chloro-4-carboxymethylenebut-2-en-1,4-olide + H2O <=> 2-Chloromaleylacetate (R05511, EC 3.1.1.45). Catalysed by carboxymethylenebutenolidase: QU592_11515, QU592_12440, QU592_16635.
trans-4-Carboxymethylenebut-2-en-4-olide => 2-Maleylacetate. trans-4-Carboxymethylenebut-2-en-4-olide + H2O <=> 2-Maleylacetate (R06838, EC 3.1.1.45). Catalysed by carboxymethylenebutenolidase: QU592_11515, QU592_12440, QU592_16635.
cis-4-Carboxymethylenebut-2-en-4-olide => 2-Maleylacetate. cis-4-Carboxymethylenebut-2-en-4-olide + H2O <=> 2-Maleylacetate (R03893, EC 3.1.1.45). Catalysed by carboxymethylenebutenolidase: QU592_11515, QU592_12440, QU592_16635.
Protoanemonin => cis-Acetylacrylate. Protoanemonin + H2O <=> cis-Acetylacrylate (R05510, EC 3.1.1.45). Catalysed by carboxymethylenebutenolidase: QU592_11515, QU592_12440, QU592_16635.
2,3,5-Trichlorodienelactone => 2,3,5-Trichloromaleylacetate. 2,3,5-Trichlorodienelactone + H2O <=> 2,3,5-Trichloromaleylacetate (R09136, EC 3.1.1.45). Catalysed by carboxymethylenebutenolidase: QU592_11515, QU592_12440, QU592_16635.
